A KEGG organism pathway
Organism: Passer montanus (Eurasian tree sparrow) (Eukaryotes > Animals > Birds > Passeriformes)
Genes are placed on KEGG's reference pathway by orthology. The organism may not use every step.

[Reactions]
* UDP-alpha-D-galactose + Procollagen 5-hydroxy-L-lysine <=> UDP + 5-(D-Galactosyloxy)-L-lysine-procollagen (R03380, EC 2.4.1.50). Catalysed by collagen beta-1,O-galactosyltransferase: 120510137, COLGALT2 (120510477).
* UDP-N-acetyl-D-galactosamine + [Protein]-L-serine <=> UDP + Tn antigen (R05907, EC 2.4.1.41). Catalysed by polypeptide N-acetylgalactosaminyltransferase: GALNT5 (120497326), GALNT13 (120497338), GALNT1 (120497351), GALNT7 (120497929), GALNTL6 (120497930), GALNT10 (120498585), GALNT3 (120499169), GALNT11 (120499833), GALNT4 (120499856), GALNT16 (120500233), GALNT15 (120500337), GALNT6 (120500607), GALNT2 (120501356), GALNT12 (120503050), GALNT14 (120506040), GALNT9 (120509737), GALNT18 (120509857), GALNT17 (120513450).
* UDP-D-galactose + Tn antigen <=> UDP + Thomsen-Friedenreich antigen (R05908, EC 2.4.1.122). Catalysed by glycoprotein-N-acetylgalactosamine 3-beta-galactosyltransferase: C1GALT1 (120502061); C1GALT1-specific chaperone 1: C1GALT1C1 (120506101).
* Dolichyl phosphate D-mannose + [Protein]-L-serine <=> Dolichyl phosphate + G13027 (R07620, EC 2.4.1.109). Catalysed by dolichyl-phosphate-mannose-protein mannosyltransferase: POMT2 (120500260), POMT1 (120507407).
* UDP-D-xylose + G13051 <=> UDP + G03532 (R09290, EC 2.4.2.42). Catalysed by UDP-D-xylose:beta-D-glucoside alpha-1,3-D-xylosyltransferase: GXYLT2 (120495638), GXYLT1 (120510729).
* GDP-L-fucose + [Protein]-L-serine <=> GDP + G13052 (R09295, EC 2.4.1.221). Catalysed by peptide-O-fucosyltransferase: POFUT2 (120505336), POFUT1 (120507051).
* UDP-N-acetyl-D-glucosamine + G13052 <=> UDP + G13053 (R09296, EC 2.4.1.222). Catalysed by fringe: RFNG (120505628), MFNG (120510115), LFNG (120513080).
* CMP-N-acetylneuraminate + G13054 <=> CMP + G05914 (R09297, EC 2.4.3.6). Catalysed by N-acetyllactosaminide alpha-2,3-sialyltransferase (sialyltransferase 6): ST3GAL3 (120503203).
* CMP-N-acetylneuraminate + G13054 <=> CMP + G10982 (R09298, EC 2.4.3.1). Catalysed by beta-galactoside alpha-2,6-sialyltransferase (sialyltransferase 1): ST6GAL1 (120511219); beta-galactoside alpha-2,6-sialyltransferase (sialyltransferase 2): ST6GAL2 (120504713).
* UDP-D-galactose + G13053 <=> UDP + G13054 (R09299, EC 2.4.1.-). Catalysed by beta-1,4-galactosyltransferase 1: B4GALT1 (120513595); beta-1,4-galactosyltransferase 2: B4GALT2 (120503204); beta-1,4-galactosyltransferase 3: 120506482, B4GALT3 (120506565).
* UDP-N-acetyl-D-glucosamine + [Protein]-L-serine <=> UDP + G12573 (R09304, EC 2.4.1.255). Catalysed by protein O-GlcNAc transferase: OGT (120506181); EGF domain-specific O-GlcNAc transferase: EOGT (120495619).
* UDP-D-glucose + [Protein]-L-serine <=> UDP + G13051 (R09315, EC 2.4.1.376). Catalysed by EGF-domain serine glucosyl/xylosyltransferase: POGLUT1 (120504041).
* UDP-D-glucose + G13052 <=> UDP + G10981 (R09316, EC 2.4.1.-). Catalysed by UDP-glucose:O-linked fucose beta-1,3-glucosyltransferase: B3GLCT (120506707).
* UDP-D-xylose + G03532 <=> UDP + G10913 (R12637, EC 2.4.2.62). Catalysed by xylosyl alpha-1,3-xylosyltransferase: XXYLT1 (120508601).

This pathway is Other types of O-glycan biosynthesis - Passer montanus (Eurasian tree sparrow).
KEGG pathway pmoa00514
Class: Metabolism > Glycan biosynthesis and metabolism
